Organism: Olea europaea
Source: MapMan bin assignment (PLAZA 5.0)

Genes assigned to this bin (1):
- Oeu042231.1

MapMan bin: Solute transport > carrier-mediated transport > glycerate:glycolate transporter (PLGG1)
Identifier: 24.2.18
Parent bin: Solute transport > carrier-mediated transport
